A KEGG organism pathway
Organism: Pseudomonas vanderleydeniana (Prokaryotes > Bacteria > other Gammaproteobacteria > Pseudomonas)
Derived from the reference map by orthology, which does not show that the pathway is active here.

Reaction sequence 1:
1) Phosphatidate => CDP-diacylglycerol. CTP + Phosphatidate <=> Diphosphate + CDP-diacylglycerol (R01799, EC 2.7.7.41). Catalysed by phosphatidate cytidylyltransferase: HU752_000870, HU752_006945.
2) CDP-diacylglycerol => Phosphatidylserine. CDP-diacylglycerol + L-Serine <=> CMP + Phosphatidylserine (R01800, EC 2.7.8.8). Catalysed by CDP-diacylglycerol---serine O-phosphatidyltransferase: pssA (HU752_016315); CDP-diacylglycerol---serine O-phosphatidyltransferase: pssA (HU752_028475).
3) Phosphatidylserine => Phosphatidylethanolamine. Phosphatidylserine <=> Phosphatidylethanolamine + CO2 (R02055, EC 4.1.1.65). Catalysed by phosphatidylserine decarboxylase: psd (HU752_003550).

Further reactions:
* 1,2-Diacyl-sn-glycerol => Phosphatidate. ATP + 1,2-Diacyl-sn-glycerol <=> ADP + Phosphatidate (R02240, EC 2.7.1.107). Catalysed by diacylglycerol kinase (ATP): HU752_007495.
* sn-Glycero-3-phosphocholine => sn-Glycerol 3-phosphate + Choline. sn-Glycero-3-phosphocholine + H2O <=> Choline + sn-Glycerol 3-phosphate (R01030, EC 3.1.4.46). Catalysed by glycerophosphoryl diester phosphodiesterase: HU752_010270, HU752_026175.
* sn-Glycerol 3-phosphate <=> Glycerone phosphate. sn-Glycerol 3-phosphate + NAD+ <=> Glycerone phosphate + NADH + H+ (R00842, EC 1.1.1.94). Catalysed by glycerol-3-phosphate dehydrogenase (NAD(P)+): HU752_025205.
* 1-Acyl-sn-glycerol 3-phosphate => Phosphatidate. Phosphatidate + CoA <=> 1-Acyl-sn-glycerol 3-phosphate + Acyl-CoA (R02241, EC 2.3.1.51). Catalysed by 1-acyl-sn-glycerol-3-phosphate acyltransferase: HU752_001100, HU752_024230.
* sn-Glycerol 3-phosphate <=> Glycerone phosphate. sn-Glycerol 3-phosphate + NADP+ <=> Glycerone phosphate + NADPH + H+ (R00844, EC 1.1.1.94). Catalysed by glycerol-3-phosphate dehydrogenase (NAD(P)+): HU752_025205.
* sn-Glycerol 3-phosphate <=> Glycerone phosphate. sn-Glycerol 3-phosphate + FAD <=> Glycerone phosphate + FADH2 (R00848, EC 1.1.5.3). Catalysed by glycerol-3-phosphate dehydrogenase: glpD (HU752_026950).
* sn-Glycerol 3-phosphate => 1-Acyl-sn-glycerol 3-phosphate. sn-Glycerol 3-phosphate + Acyl-CoA <=> 1-Acyl-sn-glycerol 3-phosphate + CoA (R00851, EC 2.3.1.15). Catalysed by glycerol-3-phosphate O-acyltransferase: plsB (HU752_006845).
* sn-Glycerol 3-phosphate => 1-Acyl-sn-glycerol 3-phosphate. Acyl phosphate + sn-Glycerol 3-phosphate <=> 1-Acyl-sn-glycerol 3-phosphate + Orthophosphate (R12241, EC 2.3.1.275). Catalysed by acyl phosphate:glycerol-3-phosphate acyltransferase: plsY (HU752_029740).
* Ethanolamine <=> Acetaldehyde. Ethanolamine <=> Acetaldehyde + Ammonia (R00749, EC 4.3.1.7). Catalysed by ethanolamine ammonia-lyase large subunit: HU752_028970; ethanolamine ammonia-lyase small subunit: eutC (HU752_028975).
* sn-Glycero-3-phosphoethanolamine => Ethanolamine + sn-Glycerol 3-phosphate. sn-Glycero-3-phosphoethanolamine + H2O <=> Ethanolamine + sn-Glycerol 3-phosphate (R01470, EC 3.1.4.46). Catalysed by glycerophosphoryl diester phosphodiesterase: HU752_010270, HU752_026175.
* CDP-diacylglycerol => Phosphatidylglycerophosphate. CDP-diacylglycerol + sn-Glycerol 3-phosphate <=> CMP + Phosphatidylglycerophosphate (R01801, EC 2.7.8.5). Catalysed by CDP-diacylglycerol---glycerol-3-phosphate 3-phosphatidyltransferase: pgsA (HU752_022270).
* Phosphatidylglycerophosphate => Phosphatidylglycerol. Phosphatidylglycerophosphate + H2O <=> Phosphatidylglycerol + Orthophosphate (R02029, EC 3.1.3.27). Catalysed by phosphatidylglycerophosphatase A: HU752_029080.
* Phosphatidylglycerol => Cardiolipin. 2 Phosphatidylglycerol <=> Cardiolipin + Glycerol (R07390, EC 2.7.8.-). Catalysed by cardiolipin synthase A/B: cls (HU752_000805), HU752_007790, clsB (HU752_020620).
* Phosphatidylglycerol => Cardiolipin. Phosphatidylglycerol + Phosphatidylethanolamine <=> Cardiolipin + Ethanolamine (R11062, EC 2.7.8.-). Catalysed by cardiolipin synthase C: HU752_000110.

The pathway described above: Glycerophospholipid metabolism - Pseudomonas vanderleydeniana
KEGG pathway pvw00564
Class: Metabolism > Lipid metabolism

Modules complete in this genome:
* Phosphatidylethanolamine (PE) biosynthesis, PA => PS => PE (M00093)
